De Novo Triacylglycerol Biosynthesis (SMP0063694, PW064676)

Organism: Mus musculus
Category: Metabolite Pathway / Metabolic
Propagated by homology from PW016768

Reactions:
1. Dihydroxyacetone phosphate + Hydrogen Ion + NADH => NAD + Glycerol 3-phosphate; catalyst: Glycerol-3-phosphate dehydrogenase [NAD(+)], cytoplasmic (Gpd1); in Cytosol
2. long-chain fatty acyl-CoA + Glycerol 3-phosphate => 1-acyl-sn-glycerol 3-phosphate + Coenzyme A; catalyst: Glycerol-3-phosphate acyltransferase 1, mitochondrial (Gpam); EC 2.3.1.15; in Mitochondrial Outer Membrane
3. 1-acyl-sn-glycerol 3-phosphate + long-chain fatty acyl-CoA => 1,2-diacyl-sn-glycerol 3-phosphate + Coenzyme A; catalyst: 1-acyl-sn-glycerol-3-phosphate acyltransferase beta (Agpat2); EC 2.3.1.51; in Endoplasmic Reticulum Membrane
4. Water + 1,2-diacyl-sn-glycerol 3-phosphate => Phosphate + 1,2-diacyl-sn-glycerol; catalyst: Phosphatidate phosphatase LPIN1 (Lpin1); EC 3.1.3.4; in Endoplasmic Reticulum Membrane
5. long-chain fatty acyl-CoA + 1,2-diacyl-sn-glycerol => triglyceride + Coenzyme A; catalyst: Diacylglycerol O-acyltransferase 1 (Dgat1); EC 2.3.1.20; in Endoplasmic Reticulum Membrane

Linked pathways:
Glycolysis via Dihydroxyacetone phosphate

Proteins:
Diacylglycerol O-acyltransferase 1 (Dgat1, Q9Z2A7); Glycerol-3-phosphate acyltransferase 1, mitochondrial (Gpam, Q61586); Phosphatidate phosphatase LPIN1 (Lpin1, Q91ZP3); 1-acyl-sn-glycerol-3-phosphate acyltransferase beta (Agpat2, Q8K3K7); Glycerol-3-phosphate dehydrogenase [NAD(+)], cytoplasmic (Gpd1, P13707)

Metabolites:
1,2-diacyl-sn-glycerol; 1,2-diacyl-sn-glycerol 3-phosphate; 1-acyl-sn-glycerol 3-phosphate; Coenzyme A; Dihydroxyacetone phosphate; Glycerol 3-phosphate; Hydrogen Ion; NAD; NADH; Phosphate; Water; long-chain fatty acyl-CoA; triglyceride

Description:
A triglyceride (TG, triacylglycerol, TAG, or triacylglyceride) is an ester derived from glycerol and three fatty acids. De novo biosynthesis of triglycerides is also known as the phosphatidic acid pathway, and it is mainly associated with the liver and adipose tissue. All membrane-localized enzymes are coloured dark green in the image. First, dihydroxyacetone phosphate (or glycerone phosphate) from glycolysis is used by the cytosolic enzyme glycerol-3-phosphate dehydrogenase [NAD(+)] to synthesize sn-glycerol 3-phosphate. Second, the mitochondrial outer membrane enzyme glycerol-3-phosphate acyltransferase esterifies an acyl-group to the sn-1 position of sn-glycerol 3-phosphate to form 1-acyl-sn-glycerol 3-phosphate (lysophosphatidic acid or LPA). The next three steps are localized to the endoplasmic reticulum membrane. The enzyme 1-acyl-sn-glycerol-3-phosphate acyltransferase converts LPA into phosphatidic acid (1,2-diacyl-sn-glycerol 3-phosphate) by esterifying an acyl-group to the sn-2 position of the glycerol backbone. Next, magnesium-dependent phosphatidate phosphatase catalyzes the conversion of phosphatidic acid into diacylglycerol. Last, the enzyme diacylglycerol O-acyltransferase synthesizes triacylglycerol from diacylglycerol and a fatty acyl-CoA.

References:
PMID 8944226, PMID 1721057, PMID 16682971, PMID 16141072, PMID 9789033, PMID 15489334, PMID 11967537, PMID 15367102